A KEGG organism pathway
Organism: Deinococcus puniceus (Prokaryotes > Bacteria > Deinococcota > Deinococcus)
The steps and any description are KEGG's general ones. This genome's genes are matched to them by orthology.

## Reaction sequence 1 (genes listed for only part of it)
1. Malonyl-[acyl-carrier protein] => Malonyl-[acp] methyl ester. Reaction R09543. No gene is listed for this step.
2. Malonyl-[acp] methyl ester => 3-Ketoglutaryl-[acp] methyl ester. Malonyl-[acp] methyl ester + Malonyl-[acyl-carrier protein] <=> 3-Ketoglutaryl-[acp] methyl ester + CO2 + Acyl-carrier protein (R10115, EC 2.3.1.179). Catalysed by 3-oxoacyl-[acyl-carrier-protein] synthase II: SU48_11530.
3. 3-Ketoglutaryl-[acp] methyl ester => 3-Hydroxyglutaryl-[acp] methyl ester. 3-Ketoglutaryl-[acp] methyl ester + NADPH + H+ <=> 3-Hydroxyglutaryl-[acp] methyl ester + NADP+ (R10116, EC 1.1.1.100). Catalysed by 3-oxoacyl-[acyl-carrier protein] reductase: SU48_11540, SU48_12755, SU48_01735.
4. 3-Hydroxyglutaryl-[acp] methyl ester => Enoylglutaryl-[acp] methyl ester. 3-Hydroxyglutaryl-[acp] methyl ester <=> Enoylglutaryl-[acp] methyl ester + H2O (R10117, EC 4.2.1.59). Catalysed by 3-hydroxyacyl-[acyl-carrier-protein] dehydratase: SU48_06700.
5. Enoylglutaryl-[acp] methyl ester => Glutaryl-[acp] methyl ester. Enoylglutaryl-[acp] methyl ester + NADPH + H+ <=> Glutaryl-[acp] methyl ester + NADP+ (R10118, EC 1.3.1.10). Catalysed by enoyl-[acyl-carrier protein] reductase I: SU48_00190.
6. Glutaryl-[acp] methyl ester => 3-Ketopimeloyl-[acp] methyl ester. Glutaryl-[acp] methyl ester + Malonyl-[acyl-carrier protein] <=> 3-Ketopimeloyl-[acp] methyl ester + CO2 + Acyl-carrier protein (R10119, EC 2.3.1.179). Catalysed by 3-oxoacyl-[acyl-carrier-protein] synthase II: SU48_11530.
7. 3-Ketopimeloyl-[acp] methyl ester => 3-Hydroxypimeloyl-[acp] methyl ester. 3-Ketopimeloyl-[acp] methyl ester + NADPH + H+ <=> 3-Hydroxypimeloyl-[acp] methyl ester + NADP+ (R10120, EC 1.1.1.100). Catalysed by 3-oxoacyl-[acyl-carrier protein] reductase: SU48_11540, SU48_12755, SU48_01735.
8. 3-Hydroxypimeloyl-[acp] methyl ester => Enoylpimeloyl-[acp] methyl ester. 3-Hydroxypimeloyl-[acp] methyl ester <=> Enoylpimeloyl-[acp] methyl ester + H2O (R10121, EC 4.2.1.59). Catalysed by 3-hydroxyacyl-[acyl-carrier-protein] dehydratase: SU48_06700.
9. Enoylpimeloyl-[acp] methyl ester => Pimeloyl-[acyl-carrier protein] methyl ester. Enoylpimeloyl-[acp] methyl ester + NADPH + H+ <=> Pimeloyl-[acyl-carrier protein] methyl ester + NADP+ (R10122, EC 1.3.1.10). Catalysed by enoyl-[acyl-carrier protein] reductase I: SU48_00190.
10. Pimeloyl-[acyl-carrier protein] methyl ester => Pimeloyl-[acyl-carrier protein]. Reaction R09725. No gene is listed for this step.

## Further reactions
Biotin => Biotinyl-5'-AMP. ATP + Biotin <=> Diphosphate + Biotinyl-5'-AMP (R01074, EC 6.3.4.15). Catalysed by BirA family transcriptional regulator, biotin operon repressor / biotin---[acetyl-CoA-carboxylase] ligase: SU48_00905.
Biotinyl-5'-AMP => Holo-[carboxylase]. Biotinyl-5'-AMP + Apo-[carboxylase] <=> AMP + Holo-[carboxylase] (R05145, EC 6.3.4.15). Catalysed by BirA family transcriptional regulator, biotin operon repressor / biotin---[acetyl-CoA-carboxylase] ligase: SU48_00905.

This pathway is Biotin metabolism - Deinococcus puniceus.
KEGG pathway dpu00780
Class: Metabolism > Metabolism of cofactors and vitamins

Biotin (vitamin H or vitamin B7) is the essential cofactor of biotin-dependent carboxylases, such as pyruvate carboxylase and acetyl-CoA carboxylase. Mammals cannot synthesize biotin, while in bacteria, fungi, and plants it is synthesized from pimelate thioester through different pathways. In E. coli and many organisms, pimelate thioester is derived from malonyl-ACP. The pathway starts with the methylation to malonyl-ACP methyl ester, followed by the fatty acid chain elongation cycle to form pimeloyl-ACP methyl ester, which is then demethylated to form pimeloyl-ACP. Pimeloyl-ACP is converted to biotin through the final four steps in the biotin bicyclic ring assembly, which are conserved among biotin-producing organisms. In B. subtilis, biotin is derived from pimeloyl-ACP formed by oxidative cleavage of long-chain acyl-ACPs. Some bacteria synthesize biotin from pimeloyl-CoA derived from pimelate. Biotin is covalently attached to biotin-dependent carboxylase by biotin protein ligase, also known as holocarboxylase synthase in mammals, to form an active holocarboxylase. After degradation of the biotinylated carboxylase into biocytin, it is further degraded by biotinidase to release free biotin, which is recycled in holocarboxylase synthesis. Biotin is catabolized by beta-oxidation of the valeric acid side chain or oxidation of sulfur in the heterocyclic ring.
